Pathway: Arginine biosynthesis - Caulobacter segnis
KEGG pathway cse00220
Organism: Caulobacter segnis (Prokaryotes > Bacteria > Alphaproteobacteria > Caulobacter)
Genes are placed on KEGG's reference pathway by orthology. The organism may not use every step.
Class: Metabolism > Amino acid metabolism

## Ornithine biosynthesis, glutamate => ornithine (module M00028, complete in this genome)
(1) L-Glutamate => N-Acetyl-L-glutamate. Acetyl-CoA + L-Glutamate <=> CoA + N-Acetyl-L-glutamate (R00259, EC 2.3.1.1). Catalysed by glutamate N-acetyltransferase / amino-acid N-acetyltransferase: Cseg_0872; N-acetylglutamate synthase: Cseg_2860.
(2) N-Acetyl-L-glutamate => N-Acetyl-L-glutamate 5-phosphate. ATP + N-Acetyl-L-glutamate <=> ADP + N-Acetyl-L-glutamate 5-phosphate (R02649, EC 2.7.2.8). Catalysed by acetylglutamate kinase: Cseg_3874.
(3) N-Acetyl-L-glutamate 5-phosphate => N-Acetyl-L-glutamate 5-semialdehyde. N-Acetyl-L-glutamate 5-semialdehyde + Orthophosphate + NADP+ <=> N-Acetyl-L-glutamate 5-phosphate + NADPH + H+ (R03443, EC 1.2.1.38). Catalysed by N-acetyl-gamma-glutamyl-phosphate reductase: Cseg_1679.
(4) N-Acetyl-L-glutamate 5-semialdehyde => N-Acetylornithine. N-Acetylornithine + 2-Oxoglutarate <=> N-Acetyl-L-glutamate 5-semialdehyde + L-Glutamate (R02283, EC 2.6.1.11). Catalysed by acetylornithine/N-succinyldiaminopimelate aminotransferase: Cseg_2893.
(5) N-Acetylornithine <=> L-Ornithine. N-Acetylornithine + L-Glutamate <=> L-Ornithine + N-Acetyl-L-glutamate (R02282, EC 2.3.1.35). Catalysed by glutamate N-acetyltransferase / amino-acid N-acetyltransferase: Cseg_0872.

## Arginine biosynthesis, glutamate => acetylcitrulline => arginine (module M00845, partly present)
(1) L-Glutamate => N-Acetyl-L-glutamate. Reaction R00259 (Cseg_0872, Cseg_2860), as in step 1 of module M00028.
(2) N-Acetyl-L-glutamate => N-Acetyl-L-glutamate 5-phosphate. Reaction R02649 (Cseg_3874), as in step 2 of module M00028.
(3) N-Acetyl-L-glutamate 5-phosphate => N-Acetyl-L-glutamate 5-semialdehyde. Reaction R03443 (Cseg_1679), as in step 3 of module M00028.
(4) N-Acetyl-L-glutamate 5-semialdehyde => N-Acetylornithine. Reaction R02283 (Cseg_2893), as in step 4 of module M00028.
(5) N-Acetylornithine + Carbamoyl phosphate => N-Acetyl-L-citrulline. Reaction R07245. No gene is listed for this step.
(6) N-Acetyl-L-citrulline => L-Citrulline. Reaction R09107. No gene is listed for this step.
(7) L-Citrulline + L-Aspartate => N-(L-Arginino)succinate. ATP + L-Citrulline + L-Aspartate <=> AMP + Diphosphate + N-(L-Arginino)succinate (R01954, EC 6.3.4.5). Catalysed by argininosuccinate synthase: Cseg_0126.
(8) N-(L-Arginino)succinate => L-Arginine + Fumarate. N-(L-Arginino)succinate <=> Fumarate + L-Arginine (R01086, EC 4.3.2.1). Catalysed by argininosuccinate lyase: Cseg_2862.

## Ornithine-ammonia cycle (module M00978, partly present)
(1) Ammonia => L-Glutamine. ATP + L-Glutamate + Ammonia <=> ADP + Orthophosphate + L-Glutamine (R00253, EC 6.3.1.2). Catalysed by glutamine synthetase: Cseg_0816, Cseg_0823, Cseg_2257.
(2) L-Glutamine => Carbamoyl phosphate. 2 ATP + L-Glutamine + HCO3- + H2O <=> 2 ADP + Orthophosphate + L-Glutamate + Carbamoyl phosphate (R00575, EC 6.3.5.5). Catalysed by carbamoyl-phosphate synthase large subunit: Cseg_0947; carbamoyl-phosphate synthase small subunit: Cseg_0965.
(3) Carbamoyl phosphate => L-Citrulline. Reaction R01398. No gene is listed for this step.
(4) L-Citrulline => N-(L-Arginino)succinate. Reaction R01954 (Cseg_0126), as in step 7 of module M00845.
(5) N-(L-Arginino)succinate => L-Arginine. Reaction R01086 (Cseg_2862), as in step 8 of module M00845.
(6) L-Arginine => CO2 + Ammonia. Reaction R13308. No gene is listed for this step.

## Further reactions
  L-Glutamate <=> Ammonia. L-Glutamate + NAD+ + H2O <=> 2-Oxoglutarate + Ammonia + NADH + H+ (R00243, EC 1.4.1.2). Catalysed by glutamate dehydrogenase: Cseg_0084.
  L-Glutamine => Ammonia. L-Glutamine + H2O <=> L-Glutamate + Ammonia (R00256, EC 3.5.1.2, 6.3.5.5). Catalysed by glutaminase: Cseg_3881; carbamoyl-phosphate synthase large subunit: Cseg_0947; carbamoyl-phosphate synthase small subunit: Cseg_0965; phosphoribosylformylglycinamidine synthase subunit PurQ / glutaminase: Cseg_1211.
  2-Oxoglutarate => L-Glutamate. L-Aspartate + 2-Oxoglutarate <=> Oxaloacetate + L-Glutamate (R00355, EC 2.6.1.1). Catalysed by aspartate aminotransferase: Cseg_1459.

## Compounds on the reference map, across all species
CO2; Ammonia; L-Glutamate; 2-Oxoglutarate; L-Aspartate; L-Arginine; L-Glutamine; L-Ornithine; Urea; Fumarate; Carbamoyl phosphate; HCO3-; L-Citrulline; N-Acetylornithine; N-Acetyl-L-glutamate; Urea-1-carboxylate; N-Acetyl-L-glutamate 5-semialdehyde; N-(L-Arginino)succinate; N-Acetyl-L-glutamate 5-phosphate; N-Acetyl-L-citrulline; LysW-L-glutamate; LysW-L-glutamyl 5-phosphate; LysW-L-glutamate 5-semialdehyde; LysW-L-ornithine

## Modules complete in this genome
  Ornithine biosynthesis, glutamate => ornithine (M00028)

## Related pathways
  Citrate cycle (TCA cycle); Pyrimidine metabolism; Alanine, aspartate and glutamate metabolism; Arginine and proline metabolism; D-Amino acid metabolism; Nitrogen metabolism
